Organism: Xenopus tropicalis

Ligands in cell-cell communication lists:
1. fam3b: listed by ConnectomeDB2025; inferred from the human pair; PMID 33975953
2. fgf1: listed by ConnectomeDB2025; inferred from the human pair; PMID 10336501, 10736564, 16597617, 22442730, 8663044
3. fgf16: listed by ConnectomeDB2025; inferred from the human pair; PMID 16597617
4. fgf19: listed by ConnectomeDB2025; inferred from the human pair; PMID 10525310, 14730967, 16597617
5. fgf2: listed by ConnectomeDB2025; inferred from the human pair; PMID 10950949, 8530375
6. fgf20: listed by ConnectomeDB2025; inferred from the human pair; PMID 16597617
7. fgf23.2: listed by ConnectomeDB2025; inferred from the human pair; PMID 16081635, 16597617
8. fgf4: listed by ConnectomeDB2025; inferred from the human pair; PMID 8663044
9. fgf5: listed by ConnectomeDB2025; inferred from the human pair; PMID 8663044
10. fgf6: listed by ConnectomeDB2025; inferred from the human pair; PMID 1385111, 8663044
11. fgf8: listed by ConnectomeDB2025; inferred from the human pair; PMID 16597617, 10736564, 8663044
12. fgf9: listed by ConnectomeDB2025; inferred from the human pair; PMID 8663044

Receptor: fgfr4